# Acarbose and validamycin biosynthesis - Egibacter rhizosphaerae
KEGG pathway erz00525
Organism: Egibacter rhizosphaerae (Prokaryotes > Bacteria > Actinomycetota > Egibacter)
Derived from the reference map by orthology, which does not show that the pathway is active here.
Class: Metabolism > Biosynthesis of other secondary metabolites

Reactions
  D-Glucose 1-phosphate => dTDP-glucose. dTTP + D-Glucose 1-phosphate <=> Diphosphate + dTDP-glucose (R02328, EC 2.7.7.24). Catalysed by glucose-1-phosphate thymidylyltransferase: ER308_12520.
  dTDP-glucose => dTDP-4-oxo-6-deoxy-D-glucose. dTDP-glucose <=> dTDP-4-oxo-6-deoxy-D-glucose + H2O (R06513, EC 4.2.1.46). Catalysed by dTDP-glucose 4,6-dehydratase: rfbB (ER308_12495), ER308_14160.
